Organism: Aureobasidium pullulans EXF-150. Proteins placed by automatic annotation (unreviewed entries).

Sub-pathway: L-valine from pyruvate
Step 1 of 4: acetolactate synthase (EC 2.2.1.6). Genes: M438DRAFT_264767 (A0A074YPA5)
  2 pyruvate + H(+) = (2S)-2-acetolactate + CO2 [RHEA:25249]
Step 2 of 4: ketol-acid reductoisomerase (NADP(+)) (EC 1.1.1.86); ketol-acid reductoisomerase [NAD(P)(+)] (EC 1.1.1.383). Genes: M438DRAFT_344178 (A0A074YFT9)
  (2R)-2,3-dihydroxy-3-methylbutanoate + NADP(+) = (2S)-2-acetolactate + NADPH + H(+) [RHEA:22068]
  (2R,3R)-2,3-dihydroxy-3-methylpentanoate + NADP(+) = (S)-2-ethyl-2-hydroxy-3-oxobutanoate + NADPH + H(+) [RHEA:13493]
Step 3 of 4: dihydroxy-acid dehydratase (EC 4.2.1.9). Genes: M438DRAFT_342364 (A0A074XYU3)
  (2R)-2,3-dihydroxy-3-methylbutanoate = 3-methyl-2-oxobutanoate + H2O [RHEA:24809]
  (2R,3R)-2,3-dihydroxy-3-methylpentanoate = (S)-3-methyl-2-oxopentanoate + H2O [RHEA:27694]
Step 3 of 4: dihydroxy-acid dehydratase (EC 4.2.1.9). Genes: M438DRAFT_302423 (A0A074XCW0)
  (2R,3R)-2,3-dihydroxy-3-methylpentanoate = (S)-3-methyl-2-oxopentanoate + H2O [RHEA:27694]
  (2R)-2,3-dihydroxy-3-methylbutanoate = 3-methyl-2-oxobutanoate + H2O [RHEA:24809]

Not placed at a step:
Other members. Genes: M438DRAFT_332431 (A0A074XQV2)

Pathway: L-valine biosynthesis (amino-acid biosynthesis) in Aureobasidium pullulans EXF-150.
